AGORA2 Fournierella massiliensis DSM 100451: Vitamin B12 metabolism
Organism: Fournierella massiliensis DSM 100451
13 reactions and 8 genes.

reaction | equation | compartment | EC | gene rule | PMID
Cobinamide adenyltransferase | ATP + Cobinamide + H+ ⇌ Adenosyl cobinamide + triphosphate(5-) | cytosol | 2.5.1.17 | BN3267_RS15305 or BN3267_RS10285 | -
Adenosyl cobinamide kinase | Adenosyl cobinamide + ATP → Adenosyl cobinamide phosphate + ADP + H+ | cytosol | 2.7.1.156 | BN3267_RS14060 | -
Adenosyl cobinamide phosphate guanyltransferase | Adenosyl cobinamide phosphate + GTP + H+ → Adenosine-GDP-cobinamide + Diphosphate | cytosol | 2.7.1.156 | BN3267_RS14060 | -
Adenosylcobalamin 5-phosphate synthase | Adenosine-GDP-cobinamide + N1-(alpha-D-ribosyl)-5,6-dimethylbenzimidazole → Adenosylcobalamin + GMP + H+ | cytosol | 3.1.3.73 | BN3267_RS14055 | -
cob(I)alamin adenosyltransferase | ATP + Cob(I)alamin + H+ ⇌ Adenosylcobalamin + triphosphate(5-) | cytosol | 2.5.1.17 | BN3267_RS15305 or BN3267_RS10285 | -
Adenosyl cobinamide kinase (GTP) | Adenosyl cobinamide + GTP → Adenosyl cobinamide phosphate + GDP + H+ | cytosol | 2.7.1.156 | BN3267_RS14060 | -
cob(I)yrinic acid a,c-diamide adenosyltransferase | ATP + Cob(I)yrinate a,c diamide + H+ → Adenosyl cobyrinate diamide + triphosphate(5-) | cytosol | 2.5.1.17 | BN3267_RS15305 or BN3267_RS10285 | -
adenosylcobyric acid synthase (glutamine-hydrolysing) | Adenosyl cobyrinate diamide + 4 ATP + 4 L-glutamine + 4 H2O → adenosyl-cobyric acid + 4 ADP + 4 L-glutamate + 4 H+ + 4 phosphate | cytosol | 6.3.5.10 | BN3267_RS14030 | -
adenosylcobinamide-phosphate synthase | adenosyl-cobyric acid + 1-Aminopropan-2-ol + ATP → Adenosyl cobinamide + ADP + H+ + phosphate | cytosol | 6.3.1.10 | BN3267_RS14040 | -
adenosylcobinamide-phosphate synthase | adenosyl-cobyric acid + D-1-Aminopropan-2-ol O-phosphate + ATP → Adenosyl cobinamide phosphate + ADP + H+ + phosphate | cytosol | 6.3.1.10 | BN3267_RS14040 | -
Cob(II)yrinate a,c-diamide synthase (glutamine-hydrolysing) | 2 ATP + Cobyrinate + 2 L-glutamine + H2O → 2 ADP + Cob(II)yrinate a,c diamide + 2 L-glutamate + H+ + Diphosphate | cytosol | 6.3.1.- | BN3267_RS14070 | -
alpha-ribazole 5-phosphate phosphatase | N1-(5-Phospho-alpha-D-ribosyl)-5,6-dimethylbenzimidazole + H2O → phosphate + N1-(alpha-D-ribosyl)-5,6-dimethylbenzimidazole | cytosol | 3.1.3.- | - | -
threonine-phosphate decarboxylase | H+ + L-Threonine O-3-phosphate → D-1-Aminopropan-2-ol O-phosphate + CO2 | cytosol | 4.1.1.81 | BN3267_RS14035 | -